# Aradu.K2DQ9 targets

Organism: Arachis duranensis
Source: PlantRegMap
Method: promoter motif matches that lie in conserved elements or pass the FunTFBS conservation filter

Targets with a functional binding site (FunTFBS) (45):
Aradu.R77UT, Aradu.M11AR, Aradu.FRY2U, Aradu.U9IPR, Aradu.JL6EF, Aradu.Y43LN, Aradu.RY508, Aradu.S6N02, Aradu.WH8HR, Aradu.66UC2, Aradu.6Z7EV, Aradu.QT9FH, Aradu.P8P9U, Aradu.S2S1T, Aradu.942ZP, Aradu.YJV80, Aradu.ZC5ID, Aradu.E880U, Aradu.2DL3C, Aradu.EI543, Aradu.2X8FS, Aradu.S1FS5, Aradu.3IM1W, Aradu.UYR4V, Aradu.262RH,
Aradu.2LH1B, Aradu.42K79, Aradu.RY6HH, Aradu.H926S, Aradu.QX6TK, Aradu.C73IQ, Aradu.QH2VI, Aradu.U5F9L, Aradu.GM5CI, Aradu.X43CB, Aradu.24A4H, Aradu.E03Z4, Aradu.D7XHL, Aradu.2MS4E, Aradu.CJJ6J, Aradu.DLG8U, Aradu.UTD1K, Aradu.QL2WJ, Aradu.U7LA9, Aradu.Z0EIQ

Targets with a motif in a conserved element (216):
Aradu.00Z8E, Aradu.02CQ3, Aradu.04DG8, Aradu.05HLH, Aradu.07167, Aradu.0D47M, Aradu.0EZ1S, Aradu.0HM6U, Aradu.0M1UL, Aradu.0T57F, Aradu.0XZ7N, Aradu.0Z8XN, Aradu.10BGT, Aradu.1B26I, Aradu.1L0RP, Aradu.1UD93, Aradu.1X6Z1, Aradu.1ZB11, Aradu.208PX, Aradu.22C3R, Aradu.22UQS, Aradu.23Z4K, Aradu.29C65, Aradu.2X718, Aradu.31VP0,
Aradu.35NHM, Aradu.3K1BX, Aradu.3X1DE, Aradu.3XQ1H, Aradu.4AK3M, Aradu.4C32F, Aradu.4XP3R, Aradu.4YG62, Aradu.52BXA, Aradu.54C3S, Aradu.54FG7, Aradu.54J14, Aradu.59L0J, Aradu.6D9LS, Aradu.6FB0H, Aradu.70C45, Aradu.718FG, Aradu.718MJ, Aradu.72K9J, Aradu.72KXP, Aradu.72WQ2, Aradu.75NXA, Aradu.76GUN, Aradu.79D2Y, Aradu.7F8A1,
Aradu.7FN1T, Aradu.7NL8C, Aradu.7P5YA, Aradu.7XD0N, Aradu.7Y1E8, Aradu.7ZU9R, Aradu.8361A, Aradu.85JWF, Aradu.8NU6I, Aradu.8W1TJ, Aradu.985WR, Aradu.9G2S5, Aradu.9GI1K, Aradu.9MN88, Aradu.9SR9S, Aradu.9Y73E, Aradu.9Z8WQ, Aradu.A3A3K, Aradu.A3YT5, Aradu.A5LLA, Aradu.AM533, Aradu.AW0PQ, Aradu.B1YSZ, Aradu.B2N8Q, Aradu.B5MSE,
Aradu.BVL00, Aradu.BW8X0, Aradu.BY3LD, Aradu.C5WCI, Aradu.C6I2X, Aradu.C6W6J, Aradu.C8JDR, Aradu.CB5BH, Aradu.CRR4Q, Aradu.CSH6U, Aradu.CZA7U, Aradu.D1DD6, Aradu.D7A0B, Aradu.D9BGT, Aradu.DF4AE, Aradu.DH828, Aradu.DN4RU, Aradu.DU63T, Aradu.E4PRW, Aradu.E6JAQ, Aradu.E74TU, Aradu.EI8LI, Aradu.ER2FJ, Aradu.ER2GU, Aradu.ET8VH,
Aradu.EV2Z9, Aradu.F7882, Aradu.F8VRL, Aradu.FBK99, Aradu.FF3VB, Aradu.FFX4X, Aradu.FGI7L, Aradu.FKH48, Aradu.FME4V, Aradu.FNZ6P, Aradu.FSK9A, Aradu.FY8WC, Aradu.G0E6T, Aradu.G2YNI, Aradu.G4DCM, Aradu.GF2Y3, Aradu.H0TGX, Aradu.H33JG, Aradu.H66HD, Aradu.H7IC3, Aradu.HFI9K, Aradu.HJ2Y0, Aradu.HNN21, Aradu.I5C9G, Aradu.IGS6P,
Aradu.IHN3P, Aradu.II8BV, Aradu.IN2W2, Aradu.ITC2N, Aradu.IU0EI, Aradu.IV2GP, Aradu.J5980, Aradu.J6IVV, Aradu.JF3DE, Aradu.JIY90, Aradu.L1FHQ, Aradu.L2J91, Aradu.L6S7Y, Aradu.L75IP, Aradu.L8X3X, Aradu.L9FEE, Aradu.LE8N2, Aradu.LWU2M, Aradu.M2IMN, Aradu.M3LPX, Aradu.M4U01, Aradu.M5R0Y, Aradu.M75VS, Aradu.MR4N1, Aradu.MRA83,
Aradu.N1SWE, Aradu.N7M2I, Aradu.NC61W, Aradu.NE0BE, Aradu.P2AYT, Aradu.PEP5T, Aradu.PI64U, Aradu.PM2HU, Aradu.PN9TC, Aradu.PW4PJ, Aradu.QM4PI, Aradu.QQ0H9, Aradu.QTQ5I, Aradu.QY456, Aradu.R5P9I, Aradu.R6KHS, Aradu.RHE82, Aradu.RJL7N, Aradu.RLV26, Aradu.RUD50, Aradu.RV5XK, Aradu.RW3HI, Aradu.S6ZR1, Aradu.S8Y3J, Aradu.S9FVD,
Aradu.SF8G0, Aradu.SU69Q, Aradu.T1D19, Aradu.T337U, Aradu.T56NH, Aradu.T78JL, Aradu.TBX7Z, Aradu.TU64R, Aradu.TW8M6, Aradu.U77H9, Aradu.UE7BN, Aradu.UIM5T, Aradu.UYK4J, Aradu.V14HZ, Aradu.V638G, Aradu.V8MJ9, Aradu.VB4H3, Aradu.VJR7N, Aradu.VVK9N, Aradu.W2MG5, Aradu.W3AUF, Aradu.W3FDR, Aradu.W51SD, Aradu.WD2CN, Aradu.WF9M3,
Aradu.WUD6W, Aradu.WZ7A2, Aradu.X18GD, Aradu.X3XEZ, Aradu.X4QG0, Aradu.X7Z8C, Aradu.XHL8Q, Aradu.XP6LZ, Aradu.XW1R1, Aradu.XZ2EW, Aradu.YA6PI, Aradu.YNP6V, Aradu.YWC0U, Aradu.Z0T7N, Aradu.Z0Z8T, Aradu.ZNP4S
